N-acetylmuramate degradation in Deinococcus budaensis

Class: Amino-sugar metabolism. Proteins placed by automatic annotation (unreviewed entries).

Member: N-acetylmuramic acid 6-phosphate etherase (EC 4.2.1.126). Genes: murQ (HNQ09_001337, A0A7W8LPP0)
  N-acetyl-D-muramate 6-phosphate + H2O = N-acetyl-D-glucosamine 6-phosphate + (R)-lactate [RHEA:26410]
